Amino acid metabolism > degradation > branched-chain amino acid > leucine > methylglutaconyl-CoA hydratase
Anthoceros agrestis, MapMan bin assignment (PLAZA 5.0)

Identifier: 4.2.7.5.3
Parent bin: Amino acid metabolism > degradation > branched-chain amino acid > leucine

Genes assigned to this bin (1):
- AagrBONN_evm.TU.Sc2ySwM_228.5010
